cyclophosphamide pharmacodynamics pathway
Canis lupus familiaris, Rat Genome Database Pathway Ontology annotations

The pathway of cyclophosphamide-target interaction and of the biochemical or physiological responses to drug. The alkylating drug is used for the treatment of several cancer types but its toxicity can have severe adverse effects. Genetic variations can cause differences in the response of the organism to the drug.

Identifier: PW:0002109
Parent terms: is a cyclophosphamide drug pathway
Evidence codes: ISO sequence orthology

Genes annotated directly: ISO from SMPDB (6):
ALDH1A1, ALDH3A1, CYP2A7, CYP2B6, CYP2C41, CYP3A4
